# Sulfur relay system - Clostridium neonatale
KEGG pathway cnn04122
Organism: Clostridium neonatale (Prokaryotes > Bacteria > Clostridia > Clostridium)
Derived from the reference map by orthology, which does not show that the pathway is active here.
Class: Genetic Information Processing > Folding, sorting and degradation

Interactions and regulation (reference wiring, genes placed by orthology):
  Key: -> activation, -| inhibition, => induced expression, =| repressed expression, --- binding, -+- dissociation, ..> indirect effect, -/- lost interaction, ... state change.
  iscS/dndA/nifS -> thiI

Genes:
  mnmA (CNEO_3438): tRNA-specific 2-thiouridylase [K00566; EC 2.8.1.13]
  thiI (CNEO_1787): tRNA sulfurtransferase (Thiamine biosynthesis protein) [K03151; EC 2.8.1.4]
  thiS (CNEO_2033): sulfur carrier protein [K03154]
  iscS (CNEO_1786): Cysteine desulfurase [K04487; EC 2.8.1.7]
  dndA (CNEO_2689): Cysteine desulfurase [K04487; EC 2.8.1.7]
  nifS (CNEO_3440): Cysteine desulfurase [K04487; EC 2.8.1.7]
